Organism: Paramaledivibacter caminithermalis DSM 15212. Proteins placed by automatic annotation (unreviewed entries).

Sub-pathway: malonyl-CoA from acetyl-CoA
Step 1 of 1: biotin carboxylase (EC 6.3.4.14). Genes: SAMN02745912_02666 (A0A1M6QPM1)
  N(6)-biotinyl-L-lysyl-[protein] + hydrogencarbonate + ATP = N(6)-carboxybiotinyl-L-lysyl-[protein] + ADP + phosphate + H(+) [RHEA:13501]
Step 1 of 1: acetyl-CoA carboxytransferase (EC 2.1.3.15). Genes: accD (SAMN02745912_02667, A0A1M6QQ92), accA (SAMN02745912_02668, A0A1M6QQA8)
  N(6)-carboxybiotinyl-L-lysyl-[protein] + acetyl-CoA = N(6)-biotinyl-L-lysyl-[protein] + malonyl-CoA [RHEA:54728]

Pathway: malonyl-CoA biosynthesis (lipid metabolism) in Paramaledivibacter caminithermalis DSM 15212.
